MapMan bin: Cell wall organisation > pectin > rhamnogalacturonan I > biosynthesis > beta-1,4-galactosyltransferase
Species: Oryza brachyantha
Database: MapMan bin assignment (PLAZA 5.0)
Identifier: 21.3.2.1.3
Parent bin: Cell wall organisation > pectin > rhamnogalacturonan I > biosynthesis

Genes assigned to this bin (3):
- LOC102718338 (galactan beta-1,4-galactosyltransferase GALS1)
- OB06G23960
- OB06G29390
